# Benzoate degradation - Blastomonas fulva
KEGG pathway bfw00362
Organism: Blastomonas fulva (Prokaryotes > Bacteria > Alphaproteobacteria > Blastomonas)
Genes are placed on KEGG's reference pathway by orthology. The organism may not use every step.
Class: Metabolism > Xenobiotics biodegradation and metabolism

Catechol ortho-cleavage, catechol => 3-oxoadipate (module M00568, complete in this genome):
(1) Catechol => cis,cis-Muconate. Catechol + Oxygen <=> cis,cis-Muconate (R00817, EC 1.13.11.1). Catalysed by catechol 1,2-dioxygenase: B5J99_01005.
(2) cis,cis-Muconate <=> (S)-5-Oxo-2,5-dihydrofuran-2-acetate (R06989, EC 5.5.1.1). Catalysed by muconate cycloisomerase: B5J99_01015.
(3) (S)-5-Oxo-2,5-dihydrofuran-2-acetate <=> 2-Oxo-2,3-dihydrofuran-5-acetate (R06990, EC 5.3.3.4). Catalysed by muconolactone D-isomerase: B5J99_01010.
(4) 2-Oxo-2,3-dihydrofuran-5-acetate => 3-Oxoadipate. 2-Oxo-2,3-dihydrofuran-5-acetate + H2O <=> 3-Oxoadipate (R02991, EC 3.1.1.24). Catalysed by 3-oxoadipate enol-lactonase: B5J99_00975.

Further reactions:
* 2-Hydroxycyclohexane-1-carbonyl-CoA => 2-Oxocyclohexane-1-carbonyl-CoA. 2-Hydroxycyclohexane-1-carbonyl-CoA + NAD+ <=> 2-Oxocyclohexane-1-carbonyl-CoA + NADH + H+ (R05582, EC 1.1.1.-). Catalysed by 2-hydroxycyclohexanecarboxyl-CoA dehydrogenase: B5J99_12955.
* Cyclohexane-1-carboxylate => trans-4-Hydroxycyclohexanecarboxylate. Cyclohexane-1-carboxylate + 2 Reduced ferredoxin + Oxygen + 2 H+ <=> trans-4-Hydroxycyclohexanecarboxylate + 2 Oxidized ferredoxin + H2O (R13327, EC 1.14.15.40). Catalysed by 3-phenylpropionate/trans-cinnamate dioxygenase ferredoxin reductase component: B5J99_10815; ferredoxin, 2Fe-2S: B5J99_13215, B5J99_17170.
* 2-Hydroxy-2,4-pentadienoate => 4-Hydroxy-2-oxopentanoate. 2-Hydroxy-2,4-pentadienoate + H2O <=> 4-Hydroxy-2-oxopentanoate (R02601, EC 4.2.1.80). Catalysed by 2-keto-4-pentenoate hydratase: B5J99_07390.
* 2-Hydroxymuconate <=> gamma-Oxalocrotonate (R03966, EC 5.3.2.6). Catalysed by 4-oxalocrotonate tautomerase: B5J99_01320.
* 3-Oxoadipyl-CoA => Succinyl-CoA + Acetyl-CoA. Succinyl-CoA + Acetyl-CoA <=> CoA + 3-Oxoadipyl-CoA (R00829, EC 2.3.1.16, 2.3.1.174). Catalysed by acetyl-CoA acyltransferase: B5J99_13750, B5J99_16980; 3-oxoadipyl-CoA thiolase: B5J99_00970, B5J99_14170.
* 2-Carboxy-2,5-dihydro-5-oxofuran-2-acetate <=> 2-Oxo-2,3-dihydrofuran-5-acetate. 2-Carboxy-2,5-dihydro-5-oxofuran-2-acetate <=> 2-Oxo-2,3-dihydrofuran-5-acetate + CO2 (R03470, EC 4.1.1.44). Catalysed by 4-carboxymuconolactone decarboxylase: B5J99_13310.
* 3,4-Dihydroxybenzoate => 4-Carboxy-2-hydroxymuconate semialdehyde. 3,4-Dihydroxybenzoate + Oxygen <=> 4-Carboxy-2-hydroxymuconate semialdehyde (R01632, EC 1.13.11.8). Catalysed by protocatechuate 4,5-dioxygenase, alpha chain: B5J99_08410; protocatechuate 4,5-dioxygenase, beta chain: B5J99_08415.
* Parapyruvate => Pyruvate. Parapyruvate <=> 2 Pyruvate (R00008, EC 4.1.3.17). Catalysed by 4-hydroxy-4-methyl-2-oxoglutarate aldolase: B5J99_08390.
* 4-Hydroxybenzoate <=> 3,4-Dihydroxybenzoate. 4-Hydroxybenzoate + Oxygen + NADPH + H+ <=> 3,4-Dihydroxybenzoate + NADP+ + H2O (R01298, EC 1.14.13.2). Catalysed by p-hydroxybenzoate 3-monooxygenase: B5J99_08425.
* 4-Hydroxybenzoyl-CoA => 4-Hydroxybenzoate. 4-Hydroxybenzoyl-CoA + H2O <=> 4-Hydroxybenzoate + CoA (R01301, EC 3.1.2.23). Catalysed by 4-hydroxybenzoyl-CoA thioesterase: B5J99_12490.
* 3-Hydroxypimeloyl-CoA => 3-Oxopimeloyl-CoA. 3-Hydroxypimeloyl-CoA + NAD+ <=> 3-Oxopimeloyl-CoA + NADH + H+ (R05305, EC 1.1.1.35). Catalysed by 3-hydroxyacyl-CoA dehydrogenase: B5J99_14960.
* 3-Oxopimeloyl-CoA => Glutaryl-CoA. 3-Oxopimeloyl-CoA + CoA <=> Glutaryl-CoA + Acetyl-CoA (R05586, EC 2.3.1.16). Catalysed by acetyl-CoA acyltransferase: B5J99_13750, B5J99_16980.
* Glutaryl-CoA => Crotonoyl-CoA. Glutaryl-CoA + Electron-transferring flavoprotein <=> Crotonoyl-CoA + Reduced electron-transferring flavoprotein + CO2 (R02488, EC 1.3.8.6). Catalysed by glutaryl-CoA dehydrogenase: B5J99_01625, B5J99_12480.
* Crotonoyl-CoA => (S)-3-Hydroxybutanoyl-CoA. (S)-3-Hydroxybutanoyl-CoA <=> Crotonoyl-CoA + H2O (R03026, EC 4.2.1.17). Catalysed by enoyl-CoA hydratase: B5J99_16795.
* (S)-3-Hydroxybutanoyl-CoA => Acetoacetyl-CoA. (S)-3-Hydroxybutanoyl-CoA + NADP+ <=> Acetoacetyl-CoA + NADPH + H+ (R01976, EC 1.1.1.157). Catalysed by 3-hydroxybutyryl-CoA dehydrogenase: B5J99_17255.
* Acetoacetyl-CoA => Acetyl-CoA. 2 Acetyl-CoA <=> CoA + Acetoacetyl-CoA (R00238, EC 2.3.1.16, 2.3.1.9). Catalysed by acetyl-CoA C-acetyltransferase: B5J99_13750, B5J99_16980, B5J99_03195, B5J99_13285, B5J99_14430, B5J99_15280, B5J99_17630.
* 2-Hydroxy-2-hydropyrone-4,6-dicarboxylate => 2-Pyrone-4,6-dicarboxylate. 2-Hydroxy-2-hydropyrone-4,6-dicarboxylate + NAD+ <=> 2-Pyrone-4,6-dicarboxylate + NADH + H+ (R04278, EC 1.1.1.312). Catalysed by 2-hydroxy-4-carboxymuconate semialdehyde hemiacetal dehydrogenase: B5J99_08420.
* 2-Pyrone-4,6-dicarboxylate => (1E)-4-Oxobut-1-ene-1,2,4-tricarboxylate. 2-Pyrone-4,6-dicarboxylate + H2O <=> (1E)-4-Oxobut-1-ene-1,2,4-tricarboxylate (R04277, EC 3.1.1.57). Catalysed by 2-pyrone-4,6-dicarboxylate lactonase: B5J99_08380.
* (1E)-4-Oxobut-1-ene-1,2,4-tricarboxylate => 4-Carboxy-4-hydroxy-2-oxoadipate. 4-Carboxy-4-hydroxy-2-oxoadipate <=> (1E)-4-Oxobut-1-ene-1,2,4-tricarboxylate + H2O (R04478, EC 4.2.1.83). Catalysed by 4-oxalmesaconate hydratase: B5J99_08405.
* 4-Carboxy-4-hydroxy-2-oxoadipate <=> Oxaloacetate + Pyruvate (R00350, EC 4.1.3.17). Catalysed by 4-hydroxy-4-methyl-2-oxoglutarate aldolase: B5J99_08390.
* (1E)-4-Oxobut-1-ene-1,2,4-tricarboxylate <=> (1E,3E)-4-Hydroxybuta-1,3-diene-1,2,4-tricarboxylate (R07839, EC 5.3.2.8). Catalysed by 4-oxalomesaconate tautomerase: B5J99_08385.
* 2-Hydroxy-2-hydropyrone-4,6-dicarboxylate => 2-Pyrone-4,6-dicarboxylate. 2-Hydroxy-2-hydropyrone-4,6-dicarboxylate + NADP+ <=> 2-Pyrone-4,6-dicarboxylate + NADPH + H+ (R04279, EC 1.1.1.312). Catalysed by 2-hydroxy-4-carboxymuconate semialdehyde hemiacetal dehydrogenase: B5J99_08420.
* Benzoate => (1R,6S)-1,6-Dihydroxycyclohexa-2,4-diene-1-carboxylate. Benzoate + NADH + H+ + Oxygen <=> (1R,6S)-1,6-Dihydroxycyclohexa-2,4-diene-1-carboxylate + NAD+ (R05621, EC 1.14.12.10). Catalysed by benzoate/toluate 1,2-dioxygenase subunit alpha: B5J99_01000, B5J99_08175; benzoate/toluate 1,2-dioxygenase subunit beta: B5J99_00995, B5J99_08180.
* (1R,6S)-1,6-Dihydroxycyclohexa-2,4-diene-1-carboxylate => Catechol. (1R,6S)-1,6-Dihydroxycyclohexa-2,4-diene-1-carboxylate + NAD+ <=> Catechol + NADH + CO2 + H+ (R00813, EC 1.3.1.25). Catalysed by dihydroxycyclohexadiene carboxylate dehydrogenase: benD (B5J99_00990).
* Benzoate => (1R,6S)-1,6-Dihydroxycyclohexa-2,4-diene-1-carboxylate. Benzoate + NADPH + H+ + Oxygen <=> (1R,6S)-1,6-Dihydroxycyclohexa-2,4-diene-1-carboxylate + NADP+ (R05622, EC 1.14.12.10). Catalysed by benzoate/toluate 1,2-dioxygenase subunit alpha: B5J99_01000, B5J99_08175; benzoate/toluate 1,2-dioxygenase subunit beta: B5J99_00995, B5J99_08180.

Modules complete in this genome:
* Catechol ortho-cleavage, catechol => 3-oxoadipate (M00568)
